Pentose phosphate pathway in Methanogenium organophilum DSM 3596

Genome GCF_026684035.1 (Euryarchaeota); 1 of 8 orthologous groups present.

- RpiA, Ribose 5-phosphate isomerase A (COG0120; EC 5.3.1.6): OU421_RS12745 (WP_268186485.1, 237 aa)
Not found in this genome: Zwf (COG0364), Pgl (COG0363), Gnd (COG0362), Rpe (COG0036), RpiB (COG0698), TktA (COG0021), TalB (COG0176)
